Glycine biosynthesis in Globicatella sulfidifaciens DSM 15739

Class: Amino-acid biosynthesis. Proteins placed by automatic annotation (unreviewed entries).

Sub-pathway: glycine from L-serine
Step 1 of 1: glycine hydroxymethyltransferase (EC 2.1.2.1). Genes: glyA (SAMN02746011_00895, A0A1T4KYR0)
  (6R)-5,10-methylene-5,6,7,8-tetrahydrofolate + glycine + H2O = (6S)-5,6,7,8-tetrahydrofolate + L-serine [RHEA:15481]
